# Fructose and mannose metabolism - Methanopyrus kandleri
KEGG pathway mka00051
Organism: Methanopyrus kandleri (Prokaryotes > Archaea > Methanobacteriota > Methanopyrus)
The steps and any description are KEGG's general ones. This genome's genes are matched to them by orthology.
Class: Metabolism > Carbohydrate metabolism

[GDP-Man biosynthesis, Man => GDP-Man (module M01015, partly present)]
1) D-Mannose => D-Mannose 6-phosphate. Reaction R01326. No gene is listed for this step.
2) D-Mannose 6-phosphate <=> D-Mannose 1-phosphate (R01818, EC 5.4.2.8). Catalysed by phosphomannomutase / phosphoglucomutase: cpsG_2 (MK0920).
3) D-Mannose 1-phosphate => GDP-mannose. GTP + D-Mannose 1-phosphate <=> Diphosphate + GDP-mannose (R00885, EC 2.7.7.13). Catalysed by mannose-1-phosphate guanylyltransferase: MK0917.

[Further reactions]
D-Fructose 1,6-bisphosphate => D-Fructose 6-phosphate. D-Fructose 1,6-bisphosphate + H2O <=> D-Fructose 6-phosphate + Orthophosphate (R00762, EC 3.1.3.11). Catalysed by fructose 1,6-bisphosphate aldolase/phosphatase: MK0954.
D-Fructose 1,6-bisphosphate <=> D-Glyceraldehyde 3-phosphate. D-Fructose 1,6-bisphosphate <=> Glycerone phosphate + D-Glyceraldehyde 3-phosphate (R01068, EC 4.1.2.13). Catalysed by fructose 1,6-bisphosphate aldolase/phosphatase: MK0954; fructose-bisphosphate aldolase / 2-amino-3,7-dideoxy-D-threo-hept-6-ulosonate synthase: fbaB (MK1409).
D-Glyceraldehyde 3-phosphate <=> Glycerone phosphate (R01015, EC 5.3.1.1). Catalysed by triosephosphate isomerase (TIM): tpiA (MK1664).
D-Fructose 1-phosphate <=> Glycerone phosphate + D-Glyceraldehyde (R02568, EC 4.1.2.13). Catalysed by fructose 1,6-bisphosphate aldolase/phosphatase: MK0954; fructose-bisphosphate aldolase / 2-amino-3,7-dideoxy-D-threo-hept-6-ulosonate synthase: fbaB.
L-Fuculose 1-phosphate => (S)-Lactaldehyde + Glycerone phosphate. L-Fuculose 1-phosphate <=> Glycerone phosphate + (S)-Lactaldehyde (R02262, EC 4.1.2.17). Catalysed by L-fuculose-phosphate aldolase: MK1585.
